# Phototransduction - fly - Manduca sexta (tobacco hornworm)
KEGG pathway msex04745
Organism: Manduca sexta (tobacco hornworm) (Eukaryotes > Animals > Insects > Lepidoptera)
Genes are placed on KEGG's reference pathway by orthology. The organism may not use every step.
Class: Organismal Systems > Sensory system

Phototransduction is the process that converts the signal of light (photons) into a change of membrane potential in photoreceptor cells. Drosophila visual signaling is initiated with the activation of rhodopsin by light. Rhodopsin is composed of a protein, opsin, covalently linked to a chromophore, 3-hydroxy-11-cis-retinal. Upon absorption of a light photon the chromophore is isomerized from the 11-cis to the all-trans configuration which induces a structural change that activates the opsin. This photoconversion activates heterotrimeric Gq protein via GTP-GDP exchange, releasing the G(alpha)q subunit. G(alpha)q activates PLC, generating InsP3 and DAG from PIP2. DAG may further release polyunsaturated fatty acids (PUFAs) via action of DAG lipase. This reaction leads to the opening of cation-selective channels (trp and trpl genes) and causes the depolarization of the photoreceptor cells. The transduction proteins rhodopsin, G(alpha)q, PLC, PKC, TRP, and TRPL are coordinated by a polymer of INAD scaffold proteins.

Interactions and regulation (reference wiring, genes placed by orthology)
Eip63F-1 group (Eip63F-1, 115441335 [CALM], 115455811 [CALM], 115449953 [CALM], 115453853 [CALM]) binds ninaC/115446756 [MYO3].
ninaC/115446756 [MYO3] binds A4/115443640 [ACTB_G1].
Arr2 binds ninaC/115446756 [MYO3].
Galphaq/Gbeta76C/Ggamma30A activates norpA/Plc21C.
norpA/Plc21C activates Diacylglycerol and D-myo-Inositol 1,4,5-trisphosphate.
Diacylglycerol activates Pkc53E.
Pkc53E activates trp/Trpgamma/115441838 [TRPC4] by phosphorylation.
D-myo-Inositol 1,4,5-trisphosphate activates Itpr/119191593 [ITPR1]/119193661 [ITPR1].
CaMKII inhibits Arr2 by phosphorylation.
Arachidonate activates trp/Trpgamma/115441838 [TRPC4].
Calcium cation activates Pkc53E.
Calcium cation binds Eip63F-1 group.
Arr2 changes state to Arr2.
Calcium cation acts indirectly on trp/Trpgamma/115441838 [TRPC4].

Genes
Galphaq (115456391): G protein alpha q subunit isoform X2 [K04634]
Gbeta76C (115441161): guanine nucleotide-binding protein subunit beta-2 isoform X2 [K07972]
Ggamma30A (115441531): guanine nucleotide-binding protein subunit gamma-e [K04547]
norpA (115451385): 1-phosphatidylinositol 4,5-bisphosphate phosphodiesterase isoform X1 [K05858; EC 3.1.4.11]
Plc21C (115440592): 1-phosphatidylinositol 4,5-bisphosphate phosphodiesterase classes I and II isoform X1 [K05858; EC 3.1.4.11]
115441838: short transient receptor potential channel 4 [K04967]
trp (115445467): transient receptor potential protein [K04967]
Trpgamma (115450003): transient receptor potential-gamma protein isoform X1 [K04967]
trpl (115444177): transient-receptor-potential-like protein [K13803]
Pkc53E (115442801): protein kinase C, brain isozyme isoform X1 [K02677; EC 2.7.11.13]
115441335: calmodulin isoform X1 [K02183]
115455811: calmodulin-like protein 6 [K02183]
Eip63F-1 (115456105): calcium-binding protein E63-1 isoform X1 [K02183]
115449953: calmodulin-A [K02183]
115453853: calmodulin-like protein 4 [K02183]
ninaC (115456270): neither inactivation nor afterpotential protein C [K08834; EC 2.7.11.1]
115446756: myosin-IIIb isoform X1 [K08834; EC 2.7.11.1]
115443640: actin, cytoplasmic A3a [K05692]
A4 (115455369): actin-5C [K05692]
Arr2 (115445684): arrestin homolog [K13805]
119191593: LOW QUALITY PROTEIN: inositol 1,4,5-trisphosphate receptor-like [K04958]
119193661: LOW QUALITY PROTEIN: inositol 1,4,5-trisphosphate receptor-like [K04958]
Itpr (115442956): inositol 1,4,5-trisphosphate receptor isoform X1 [K04958]
Gprk1 (115447635): G protein-coupled receptor kinase 1 isoform X1 [K00910; EC 2.7.11.15]
CaMKII (115441060): calcium/calmodulin-dependent protein kinase type II alpha chain [K04515; EC 2.7.11.17]
inaE (115453935): diacylglycerol lipase-beta isoform X1 [K13806; EC 3.1.1.116]
rdgC (115448976): serine/threonine-protein phosphatase rdgC [K13807; EC 3.1.3.16]
